Beta-carotene biosynthesis in Sphaerobolus stellatus SS14

Class: Carotenoid biosynthesis. Proteins placed by automatic annotation (unreviewed entries).

Member: lycopene beta-cyclase (EC 5.5.1.19); 15-cis-phytoene synthase (EC 2.5.1.32). Genes: M422DRAFT_255388 (A0A0C9UER9)
  all-trans-lycopene = gamma-carotene [RHEA:32219]
  gamma-carotene = all-trans-beta-carotene [RHEA:32239]
  2 (2E,6E,10E)-geranylgeranyl diphosphate = 15-cis-phytoene + 2 diphosphate [RHEA:34475]
